2795733.3 (emmamglass/ProbioticsAndWomensHealth): Starch and sucrose metabolism
Organism: Qaidamihabitans albus
15 reactions and 37 genes.
The model file names no subsystems; reactions are grouped by the subsystem or pathway that their identifiers have in BiGG, VMH, KEGG or MetaCyc, so a group may be only a fragment of its pathway.
Gene identifiers with a prefix, such as hyd:PK28_10660, appear to be sequence matches in KEGG and can belong to other species.

- beta-D-Glucose 1-phosphate <=> beta-D-Glucose 6-phosphate in the cytosol. beta-D-Glucose 1-phosphate 1,6-phosphomutase (EC 5.4.2.6), encoded by hyd:PK28_10660 or dtx:ATSB10_22450 or tbh:Tbon_00840 or tau:Tola_2149.
- Glucose-1-phosphate + Amylose <=> Starch + Phosphate in the cytosol. 1,4-alpha-D-Glucan:orthophosphate alpha-D-glucosyltransferase (EC 2.4.1.1), encoded by mhi:Mhar_1198 or pmad:BAY61_24320 or mlu:Mlut_11750.
- D-Glucoside + H2O <=> D-Glucose + ROH in the cytosol. D-Glucoside glucohydrolase (EC 3.2.1.21), encoded by aab:A4R43_40510 or lxy:O159_27230 or scl:sce6897 or noa:BKM31_32915 or cai:Caci_3845 or pmad:BAY61_17360 or amyy:YIM_00390 or psei:GCE65_08370 or fre:Franean1_3292 or now:GBF35_11770 or msm:MSMEG_5144 or mfol:DXT68_14260.
- H2O + TRHL <=> 2 D-Glucose in the cytosol. Alpha,Alpha-Trehalase (Vacuolar) (EC 3.2.1.28), encoded by rrz:CS378_00365 or tni:TVNIR_1094 or obt:OPIT5_01105.
- CELB + H2O <=> 2 beta-D-Glucose in the cytosol. Cellobiose Glucohydrolase (EC 3.2.1.21), encoded by aab:A4R43_40510 or lxy:O159_27230 or scl:sce6897 or noa:BKM31_32915 or cai:Caci_3845 or pmad:BAY61_17360 or amyy:YIM_00390 or psei:GCE65_08370 or fre:Franean1_3292 or now:GBF35_11770 or msm:MSMEG_5144 or mfol:DXT68_14260.
- Maltose + Protein N-pros-phosphohistidine <=> maltose-6-phosphate + Protein histidine in the cytosol. Protein-N(pai)-phosphohistidine:sugar N(pai)-phosphotransferase (EC 2.7.1.69), encoded by svi:Svir_15410.
- TRHL + Protein N-pros-phosphohistidine <=> Trehalose 6-phosphate + Protein histidine in the cytosol. rxn11965 (EC 2.7.1.69), encoded by svi:Svir_15410.
- H2O + Trehalose 6-phosphate <=> Phosphate + TRHL in the cytosol. R06228 (EC 3.1.3.12), encoded by cmq:B840_10780 or sur:STAUR_1866 or nfa:NFA_4460 or miz:BAB75_03510.
- UDP-glucose + 6-O-phosphonato-alpha-D-glucopyranose <=> UDP + Trehalose 6-phosphate in the cytosol. Udpglucose:D-Glucose-6-Phosphate 1-Alpha-D-Glucosyltransferase, Nucleus (EC 2.4.1.15), encoded by pmad:BAY61_28675.
- UDPglucuronate <=> UDPgalacturonate in the cytosol. UDP glucuronic epimerase (EC 5.1.3.6), encoded by deo:CAY53_10930.
- H2O + Maltose <=> 2 ALPHA-D-GLUCOSE in the cytosol. maltose glucohydrolase (EC 3.2.1.20), encoded by aab:A4R43_38845 or dco:SAMEA4475696_1400 or gwc:GWCH70_0704 or pmad:BAY61_30295 or amyy:YIM_18660.
- H2O + Sucrose <=> FRUCTOSE + ALPHA-D-GLUCOSE in the cytosol. R06088 (EC 3.2.1.20, 3.2.1.26, 3.2.1.48), encoded by aab:A4R43_38845 or dco:SAMEA4475696_1400 or gwc:GWCH70_0704 or pmad:BAY61_30295 or amyy:YIM_18660.
- beta-D-Glucose 1-phosphate + ALPHA-D-GLUCOSE => Phosphate + TRHL in the cytosol. Alpha,Alpha-Trehalose:Orthophosphate Beta-D-Glucosyltransferase (EC 2.4.1.64), encoded by pmad:BAY61_23185.
- ATP + FRUCTOSE <=> ADP + H+ + 6-O-phosphonato-beta-D-fructofuranose in the cytosol. Hexokinase (EC 2.7.1.1, 2.7.1.4), encoded by pmad:BAY61_27745.
- CTP + Glucose-1-phosphate <=> CDP-glucose + PPi in the cytosol. Ctp:Alpha-D-Glucose-1-Phosphate Cytidylyltransferase (EC 2.7.7.33), encoded by amq:AMETH_0507.